MapMan bin: Protein homeostasis > proteolysis > cysteine-type peptidase activities > C2-class calcium-activated protease (Phytocalpain)
Species: Vaccinium macrocarpon
Database: MapMan bin assignment (PLAZA 5.0)
Identifier: 19.4.1.2
Parent bin: Protein homeostasis > proteolysis > cysteine-type peptidase activities

Genes assigned to this bin (1):
- vmacro12599
